Regulon: Oropetium_20150105_01559 targets
Species: Oropetium thomaeum
Database: PlantRegMap
Method: promoter motif matches that lie in conserved elements or pass the FunTFBS conservation filter

Targets with a functional binding site (FunTFBS) (36):
Oropetium_20150105_11654, Oropetium_20150105_09282, Oropetium_20150105_11638, Oropetium_20150105_09547, Oropetium_20150105_18369, Oropetium_20150105_15223, Oropetium_20150105_25161, Oropetium_20150105_13880, Oropetium_20150105_27162, Oropetium_20150105_08049, Oropetium_20150105_03988, Oropetium_20150105_00339, Oropetium_20150105_17985, Oropetium_20150105_07044, Oropetium_20150105_04983, Oropetium_20150105_16346, Oropetium_20150105_01426, Oropetium_20150105_01383, Oropetium_20150105_19528, Oropetium_20150105_27913, Oropetium_20150105_08696, Oropetium_20150105_02425, Oropetium_20150105_15877, Oropetium_20150105_12630, Oropetium_20150105_26523,
Oropetium_20150105_28313, Oropetium_20150105_16887, Oropetium_20150105_12359, Oropetium_20150105_00805, Oropetium_20150105_17804, Oropetium_20150105_15274, Oropetium_20150105_22992, Oropetium_20150105_08697, Oropetium_20150105_09626, Oropetium_20150105_24745, Oropetium_20150105_02917

Targets with a motif in a conserved element (173):
Oropetium_20150105_00117, Oropetium_20150105_00279, Oropetium_20150105_00379, Oropetium_20150105_00497, Oropetium_20150105_00562, Oropetium_20150105_00563, Oropetium_20150105_00916, Oropetium_20150105_01188, Oropetium_20150105_01208, Oropetium_20150105_01395, Oropetium_20150105_01592, Oropetium_20150105_01711, Oropetium_20150105_01738, Oropetium_20150105_02016, Oropetium_20150105_02142, Oropetium_20150105_02176, Oropetium_20150105_02224, Oropetium_20150105_02298, Oropetium_20150105_02805, Oropetium_20150105_03120, Oropetium_20150105_03151, Oropetium_20150105_03308, Oropetium_20150105_03343, Oropetium_20150105_03346, Oropetium_20150105_03917,
Oropetium_20150105_04675, Oropetium_20150105_04940, Oropetium_20150105_05085, Oropetium_20150105_05281, Oropetium_20150105_05363, Oropetium_20150105_05364, Oropetium_20150105_05428, Oropetium_20150105_05443, Oropetium_20150105_05528, Oropetium_20150105_05736, Oropetium_20150105_05770, Oropetium_20150105_05946, Oropetium_20150105_06064, Oropetium_20150105_06080, Oropetium_20150105_06191, Oropetium_20150105_06442, Oropetium_20150105_06534, Oropetium_20150105_06562, Oropetium_20150105_06602, Oropetium_20150105_06627, Oropetium_20150105_06698, Oropetium_20150105_06781, Oropetium_20150105_06950, Oropetium_20150105_06958, Oropetium_20150105_06997,
Oropetium_20150105_07302, Oropetium_20150105_07580, Oropetium_20150105_07695, Oropetium_20150105_07729, Oropetium_20150105_07803, Oropetium_20150105_07943, Oropetium_20150105_08002, Oropetium_20150105_08109, Oropetium_20150105_08190, Oropetium_20150105_08266, Oropetium_20150105_08604, Oropetium_20150105_08640, Oropetium_20150105_08776, Oropetium_20150105_09261, Oropetium_20150105_09480, Oropetium_20150105_09910, Oropetium_20150105_10372, Oropetium_20150105_11015, Oropetium_20150105_11112, Oropetium_20150105_11121, Oropetium_20150105_11182, Oropetium_20150105_11264, Oropetium_20150105_11375, Oropetium_20150105_11405, Oropetium_20150105_11635,
Oropetium_20150105_11784, Oropetium_20150105_11975, Oropetium_20150105_12161, Oropetium_20150105_12174, Oropetium_20150105_12176, Oropetium_20150105_12299, Oropetium_20150105_12352, Oropetium_20150105_12810, Oropetium_20150105_12845, Oropetium_20150105_12856, Oropetium_20150105_12888, Oropetium_20150105_13001, Oropetium_20150105_13027, Oropetium_20150105_13185, Oropetium_20150105_13394, Oropetium_20150105_13510, Oropetium_20150105_14255, Oropetium_20150105_14262, Oropetium_20150105_14557, Oropetium_20150105_14801, Oropetium_20150105_14821, Oropetium_20150105_15386, Oropetium_20150105_15716, Oropetium_20150105_15725, Oropetium_20150105_15914,
Oropetium_20150105_16206, Oropetium_20150105_16516, Oropetium_20150105_16586, Oropetium_20150105_16647, Oropetium_20150105_16775, Oropetium_20150105_16823, Oropetium_20150105_17046, Oropetium_20150105_17081, Oropetium_20150105_17126, Oropetium_20150105_17181, Oropetium_20150105_17529, Oropetium_20150105_17722, Oropetium_20150105_17864, Oropetium_20150105_17896, Oropetium_20150105_17959, Oropetium_20150105_18110, Oropetium_20150105_18255, Oropetium_20150105_18273, Oropetium_20150105_18308, Oropetium_20150105_18442, Oropetium_20150105_18740, Oropetium_20150105_18922, Oropetium_20150105_18992, Oropetium_20150105_19227, Oropetium_20150105_19564,
Oropetium_20150105_19690, Oropetium_20150105_19867, Oropetium_20150105_20065, Oropetium_20150105_20444, Oropetium_20150105_20552, Oropetium_20150105_20647, Oropetium_20150105_20649, Oropetium_20150105_20744, Oropetium_20150105_20745, Oropetium_20150105_20842, Oropetium_20150105_21084, Oropetium_20150105_21336, Oropetium_20150105_21615, Oropetium_20150105_21687, Oropetium_20150105_21807, Oropetium_20150105_22604, Oropetium_20150105_22804, Oropetium_20150105_22961, Oropetium_20150105_22985, Oropetium_20150105_23270, Oropetium_20150105_23464, Oropetium_20150105_23481, Oropetium_20150105_23586, Oropetium_20150105_23994, Oropetium_20150105_24359,
Oropetium_20150105_24449, Oropetium_20150105_24594, Oropetium_20150105_25494, Oropetium_20150105_25558, Oropetium_20150105_25655, Oropetium_20150105_25664, Oropetium_20150105_25689, Oropetium_20150105_25724, Oropetium_20150105_25847, Oropetium_20150105_26143, Oropetium_20150105_26182, Oropetium_20150105_27046, Oropetium_20150105_27414, Oropetium_20150105_27455, Oropetium_20150105_27456, Oropetium_20150105_27457, Oropetium_20150105_27500, Oropetium_20150105_27627, Oropetium_20150105_27700, Oropetium_20150105_28267, Oropetium_20150105_28330, Oropetium_20150105_28331, Oropetium_20150105_28343
